Homologous recombination - Actinomyces graevenitzii
KEGG pathway agh03440
Organism: Actinomyces graevenitzii (Prokaryotes > Bacteria > Actinomycetota > Actinomyces)
Genes are placed on KEGG's reference pathway by orthology. The organism may not use every step.
Class: Genetic Information Processing > Replication and repair

Genes
- M3I41_08975: single-stranded DNA-binding protein [K03111]
- recF (M3I41_00015): DNA replication/repair protein RecF [K03629]
- recO (M3I41_05250): DNA repair protein RecO [K03584]
- recR (M3I41_08495): recombination mediator RecR [K06187]
- recA (M3I41_05220): recombinase RecA [K03553]
- ruvA (M3I41_04200): Holliday junction branch migration protein RuvA [K03550]
- ruvB (M3I41_04205): Holliday junction branch migration DNA helicase RuvB [K03551; EC 5.6.2.4]
- ruvC (M3I41_04195): crossover junction endodeoxyribonuclease RuvC [K01159; EC 3.1.21.10]
- M3I41_03150: ATP-dependent DNA helicase RecG [K03655; EC 5.6.2.4]
- dnaE (M3I41_05355): DNA polymerase III subunit alpha [K02337; EC 2.7.7.7]
- dnaN (M3I41_00010): DNA polymerase III subunit beta [K02338; EC 2.7.7.7]
- holA (M3I41_05775): DNA polymerase III subunit delta [K02340; EC 2.7.7.7]
- M3I41_01320: DNA polymerase III subunit delta' [K02341; EC 2.7.7.7]
- M3I41_03710: DEDD exonuclease domain-containing protein [K02342; EC 2.7.7.7]
- M3I41_07370: exonuclease domain-containing protein [K02342; EC 2.7.7.7]
